Methionine biosynthesis in Proteus mirabilis HI4320

Genome GCF_000069965.1 (Gammaproteobacteria); 8 of 10 orthologous groups present.

- ThrA, Homoserine dehydrogenase (COG0460; EC 1.1.1.3): PMI_RS00005 (WP_012367433.1, 819 aa), PMI_RS15945 (WP_004249705.1, 812 aa)
  (1) L-homoserine + NAD(+) = L-aspartate 4-semialdehyde + NADH + H(+). (2) L-homoserine + NADP(+) = L-aspartate 4-semialdehyde + NADPH + H(+)
- MetA, Homoserine O-succinyltransferase (COG1897; EC 2.3.1.46): PMI_RS13630 (WP_004245927.1, 309 aa)
  L-homoserine + succinyl-CoA = O-succinyl-L-homoserine + CoA
- MetC, Cystathionine gamma-synthase (COG0626; EC 2.5.1.48): PMI_RS00135 (WP_004245190.1, 397 aa), PMI_RS03085 (WP_004244491.1, 391 aa), PMI_RS06025 (WP_012367920.1, 427 aa), PMI_RS11105 (WP_004244365.1, 393 aa), PMI_RS15940 (WP_004249706.1, 386 aa)
  O-succinyl-L-homoserine + L-cysteine = L,L-cystathionine + succinate + H(+)
- MET17, O-acetylhomoserine sulfhydrylase (COG2873; EC 2.5.1.49): PMI_RS13435 (WP_004249177.1, 424 aa)
  O-acetyl-L-homoserine + methanethiol = L-methionine + acetate + H(+)
- MetE, Methionine synthase II (cobalamin-independent) (COG0620; EC 2.1.1.14): PMI_RS17540 (WP_012368787.1, 757 aa)
  5-methyltetrahydropteroyltri-L-glutamate + L-homocysteine = tetrahydropteroyltri-L-glutamate + L-methionine
- MetH1, Methionine synthase I (cobalamin-dependent), methyltransferase domain (COG0646; EC 2.1.1.13): PMI_RS13595 (WP_012368495.1, 1223 aa)
  (6S)-5-methyl-5,6,7,8-tetrahydrofolate + L-homocysteine = (6S)-5,6,7,8-tetrahydrofolate + L-methionine
- MetH2, Methionine synthase I, cobalamin-binding domain (COG1410; EC 2.1.1.13): PMI_RS13595 (WP_012368495.1, 1223 aa)
  (6S)-5-methyl-5,6,7,8-tetrahydrofolate + L-homocysteine = (6S)-5,6,7,8-tetrahydrofolate + L-methionine
- MetK, S-adenosylmethionine synthetase (COG0192; EC 2.5.1.6): PMI_RS10320 (WP_004244148.1, 384 aa)
  L-methionine + ATP + H2O = S-adenosyl-L-methionine + phosphate + diphosphate
Not found in this genome: MET2 (COG2021), MetK2 (COG1812)
